Protein biosynthesis > translation elongation > eEF5 poly-P/G elongation factor activity
Physcomitrium patens, MapMan bin assignment (MapMan store resource 542)

Identifier: 17.4.3
Parent bin: Protein biosynthesis > translation elongation
Child terms with annotated genes: Protein biosynthesis > translation elongation > eEF5 poly-P/G elongation factor activity > poly-P/G elongation factor (eEF5/eIF5A) (2); Protein biosynthesis > translation elongation > eEF5 poly-P/G elongation factor activity > regulatory eEF5 hypusination (3)

Protein biosynthesis > translation elongation > eEF5 poly-P/G elongation factor activity > poly-P/G elongation factor (eEF5/eIF5A) (2):
- pp3c12_3540v3.1
- pp3c13_15620v3.1

Protein biosynthesis > translation elongation > eEF5 poly-P/G elongation factor activity > regulatory eEF5 hypusination (3):
pp3c11_17490v3.1 pp3c1_32420v3.1 pp3c2_9490v3.1
